Fatty Acid Metabolism in Streptomyces vietnamensis GIM4 0001
Subsystem of EMBL GEMs Streptomyces vietnamensis GIM4 0001, a genome-scale metabolic model of Streptomyces vietnamensis GIM4 0001. It holds 10 reactions and 8 genes.
The model file names no subsystems; reactions are grouped by the subsystem or pathway that their identifiers have in BiGG, VMH, KEGG or MetaCyc, so a group may be only a fragment of its pathway.

1. Stearoyl CoA desaturase  n C180CoA   n C181CoA (DESAT18), EC 1.14.19.1
   H+ + NADPH + O2 + Stearoyl-CoA (n-C18:0CoA) → 2 H2O + NADP+ + Octadecenoyl-CoA (n-C18:1CoA)  (cytosol)
   Genes: WP_041132119.1

2. FAO10
   ATP + 9 CoA + 7 FAD + 8 H2O + 8 NAD+ + Octadecenoate (n-C18:1) → 9 Acetyl-CoA + AMP + 7 FADH2 + 8 H+ + 8 NADH + Diphosphate  (cytosol)
   Genes: WP_041132131.1 and WP_041132132.1 and WP_041133678.1 and WP_078908502.1

3. FAO11
   ATP + 8 CoA + 6 FAD + 7 H2O + Hexadecenoate (n-C16:1) + 7 NAD+ → 8 Acetyl-CoA + AMP + 6 FADH2 + 7 H+ + 7 NADH + Diphosphate  (cytosol)
   Genes: WP_041132131.1 and WP_041132132.1 and WP_041133678.1 and WP_078908502.1

4. Fatty acid oxidation (n-C16:0) (FAO2)
   ATP + 8 CoA + 7 FAD + 7 H2O + Hexadecanoate (n-C16:0) + 7 NAD+ → 8 Acetyl-CoA + AMP + 7 FADH2 + 7 H+ + 7 NADH + Diphosphate  (cytosol)
   Genes: WP_041132131.1 and WP_041132132.1 and WP_041133678.1 and WP_078908502.1

5. Fatty acid oxidation (octadecanoate) (FAO3)
   ATP + 9 CoA + 8 FAD + 8 H2O + 8 NAD+ + Octadecanoate (n-C18:0) → 9 Acetyl-CoA + AMP + 8 FADH2 + 8 H+ + 8 NADH + Diphosphate  (cytosol)
   Genes: WP_041132131.1 and WP_041132132.1 and WP_041133678.1 and WP_078908502.1

6. Fatty acid synthase  n C140 (FAS140), EC 2.3.1.85
   Dodecanoate (n-C12:0) + 3 H+ + Malonyl-CoA + 2 NADPH → CO2 + CoA + H2O + 2 NADP+ + Tetradecanoate (n-C14:0)  (cytosol)
   Genes: WP_041129081.1

7. Fatty acid oxidation (tetradecanoate) (FAO1)
   ATP + 7 CoA + 6 FAD + 6 H2O + 6 NAD+ + Tetradecanoate (n-C14:0) → 7 Acetyl-CoA + AMP + 6 FADH2 + 6 H+ + 6 NADH + Diphosphate  (cytosol)
   Genes: WP_041132131.1 and WP_041132132.1 and WP_041133678.1 and WP_078908502.1

8. FAS200
   3 H+ + Malonyl-CoA + 2 NADPH + Octadecanoate (n-C18:0) → CO2 + CoA + H2O + 2 NADP+ + Arachidic acid  (cytosol)

9. Malonyl-CoA Decarboxylase cytoplasmic (MCD), EC 4.1.1.9
   H+ + Malonyl-CoA → Acetyl-CoA + CO2  (cytosol)
   Genes: WP_099055238.1

10. PLCD
   H2O + Phosphatidyl 1D myo inositol → 1,2-Diacyl-sn-glycerol (dihexadecanoyl, n-C16:0) + H+ + 1D-myo-Inositol 1-phosphate  (cytosol)
   Genes: WP_041133182.1